NAD(+) biosynthesis in Strix nigrolineata

Class: Cofactor biosynthesis. Proteins placed by automatic annotation (unreviewed entries).

Sub-pathway: nicotinamide D-ribonucleotide from 5-phospho-alpha-D-ribose 1-diphosphate and nicotinamide
Step 1 of 1: nicotinamide phosphoribosyltransferase (EC 2.4.2.12). Genes: Nampt (CICNIG_R03306, A0A7K8V6N5)
  beta-nicotinamide D-ribonucleotide + diphosphate = 5-phospho-alpha-D-ribose 1-diphosphate + nicotinamide + H(+) [RHEA:16149]

Sub-pathway: nicotinate D-ribonucleotide from nicotinate
Step 1 of 1: nicotinate phosphoribosyltransferase (EC 6.3.4.21). Genes: Naprt (CICNIG_R08832, A0A7K8VWC6)
  5-phospho-alpha-D-ribose 1-diphosphate + nicotinate + ATP + H2O = nicotinate beta-D-ribonucleotide + ADP + phosphate + diphosphate [RHEA:36163]

Sub-pathway: deamido-NAD(+) from nicotinate D-ribonucleotide
Step 1 of 1: nicotinate-nucleotide adenylyltransferase (EC 2.7.7.18); nicotinamide-nucleotide adenylyltransferase (EC 2.7.7.1). Genes: Nmnat1 (CICNIG_R13413, A0A7K8URP7), Nmnat3 (CICNIG_R05986, A0A7K8V261)
  nicotinate beta-D-ribonucleotide + ATP + H(+) = deamido-NAD(+) + diphosphate [RHEA:22860]
  beta-nicotinamide D-ribonucleotide + ATP + H(+) = diphosphate + NAD(+) [RHEA:21360]

Not placed at a step:
Other members. Genes: Nadsyn1 (CICNIG_R03329, A0A7K8V1F4)
